Propanoate degradation in Pseudomonas cerasi

Class: Organic acid metabolism. Proteins placed by automatic annotation (unreviewed entries).

Member: aconitate hydratase (EC 4.2.1.3); 2-methylisocitrate dehydratase (EC 4.2.1.99). Genes: acnB (PL963_03685, A0A193SS84)
  citrate = D-threo-isocitrate [RHEA:10336]
  (2S,3R)-3-hydroxybutane-1,2,3-tricarboxylate = 2-methyl-cis-aconitate + H2O [RHEA:17941]
Member: methylisocitrate lyase (EC 4.1.3.30). Genes: prpB (PL963_03229, A0A193SRZ4)
  (2S,3R)-3-hydroxybutane-1,2,3-tricarboxylate = pyruvate + succinate [RHEA:16809]
